Nitrotoluene degradation - Sulfuriferula nivalis
KEGG pathway sniv00633
Organism: Sulfuriferula nivalis (Prokaryotes > Bacteria > Betaproteobacteria > Sulfuriferula)
Derived from the reference map by orthology, which does not show that the pathway is active here.
Only part of this genome's gene assignments is listed here.
Class: Metabolism > Xenobiotics biodegradation and metabolism

Reactions
  2,4-Diamino-6-nitrotoluene <=> 2,4-Diamino-6-hydroxylaminotoluene (R08034, EC 1.12.99.6). Catalysed by hydrogenase small subunit: mbhS2 (SFSGTM_18870).
